Organism: Pogonomyrmex barbatus. Proteins placed by automatic annotation (unreviewed entries).

Member: adrenodoxin-NADP(+) reductase (EC 1.18.1.6). Genes: LOC105433397 (A0A8N1SA90)
  2 reduced [adrenodoxin] + NADP(+) + H(+) = 2 oxidized [adrenodoxin] + NADPH [RHEA:42312]

Pathway: cholesterol metabolism (steroid metabolism) in Pogonomyrmex barbatus.
